Organism: Dietzia natronolimnaea. Proteins placed by automatic annotation (unreviewed entries).

Member: glucose-1-phosphate adenylyltransferase (EC 2.7.7.27). Genes: glgC (CEY15_10135, A0A2A2WQ30)
  alpha-D-glucose 1-phosphate + ATP + H(+) = ADP-alpha-D-glucose + diphosphate [RHEA:12120]
Member: maltokinase (EC 2.7.1.175). Genes: CEY15_14590 (A0A2A2WLY7)
  D-maltose + ATP = alpha-maltose 1-phosphate + ADP + H(+) [RHEA:31915]
Other members. Genes: glgB (CEY15_09850, A0A2A2WQ42)

Pathway: glycogen biosynthesis (glycan biosynthesis) in Dietzia natronolimnaea.
